Integrin signaling - Paracoccidioides lutzii Pb01
KEGG pathway pbl04518
Organism: Paracoccidioides lutzii Pb01 (Eukaryotes > Fungi > Ascomycetes > Eurotiomycetes)
Projected from a reference pathway through KEGG orthologs, so not all of it need apply to this organism.
Only part of this genome's gene assignments is listed here.

Genes:
- PAAG_03659: protein kinase gsk3 [K03083; EC 2.7.11.26]
- PAAG_01410: phosphatidylinositol 3-kinase tor2 [K07203; EC 2.7.11.1]
